MapMan bin: Secondary metabolism > betaines
Species: Punica granatum
Database: MapMan bin assignment (PLAZA 5.0)
Identifier: 9.3
Parent bin: Secondary metabolism
Child terms with annotated genes: Secondary metabolism > betaines > glycinebetaine biosynthesis (4)

Secondary metabolism > betaines > glycinebetaine biosynthesis (4):
PGR083G0053 PGR142G1244 PGR083G1998 PGR142G0270
